A KEGG organism pathway
Organism: Streptococcus nasisuis ZY1909104
Projected from a reference pathway through KEGG orthologs, so not all of it need apply to this organism.
Only part of this genome's gene assignments is listed here.

## Reactions
  L-Methionine => S-Adenosyl-L-methionine. Orthophosphate + Diphosphate + S-Adenosyl-L-methionine <=> ATP + L-Methionine + H2O (R00177, EC 2.5.1.6). Catalysed by S-adenosylmethionine synthetase: metK (AB1F57_10410).
  L-Homocysteine => L-Methionine. S-Methyl-L-methionine + L-Homocysteine <=> 2 L-Methionine (R11063, EC 2.1.1.10). Catalysed by homocysteine S-methyltransferase: mmuM (AB1F57_01240).

This pathway is Cysteine and methionine metabolism - Streptococcus nasisuis ZY1909104.
KEGG pathway snas00270
Class: Metabolism > Amino acid metabolism
